Organism: Niallia circulans. Proteins placed by automatic annotation (unreviewed entries).

Member: ribonucleoside-diphosphate reductase (EC 1.17.4.1). Genes: ABW02_25495 (A0A0J1HPZ1), ABW02_25500 (A0A0J1HQ47)
  a 2'-deoxyribonucleoside 5'-diphosphate + [thioredoxin]-disulfide + H2O = a ribonucleoside 5'-diphosphate + [thioredoxin]-dithiol [RHEA:23252]

Pathway: DNA replication (genetic information processing) in Niallia circulans.
